A KEGG organism pathway
Organism: Streptomyces coralus (Prokaryotes > Bacteria > Actinomycetota > Streptomyces)
Derived from the reference map by orthology, which does not show that the pathway is active here.

## Genes
  QU709_10650: 16S ribosomal RNA [K01977]
  QU709_17865: 16S ribosomal RNA [K01977]
  QU709_22390: 16S ribosomal RNA [K01977]
  QU709_25910: 16S ribosomal RNA [K01977]
  QU709_34300: 16S ribosomal RNA [K01977]
  QU709_36820: 16S ribosomal RNA [K01977]
  QU709_10645: 23S ribosomal RNA [K01980]
  QU709_17860: 23S ribosomal RNA [K01980]
  QU709_22395: 23S ribosomal RNA [K01980]
  QU709_25915: 23S ribosomal RNA [K01980]
  QU709_34305: 23S ribosomal RNA [K01980]
  QU709_36825: 23S ribosomal RNA [K01980]
  rrf (QU709_10640): 5S ribosomal RNA [K01985]
  rrf (QU709_17855): 5S ribosomal RNA [K01985]
  rrf (QU709_22400): 5S ribosomal RNA [K01985]
  rrf (QU709_25920): 5S ribosomal RNA [K01985]
  rrf (QU709_34310): 5S ribosomal RNA [K01985]
  rrf (QU709_36830): 5S ribosomal RNA [K01985]
  rpsA (QU709_32900): 30S ribosomal protein S1 [K02945]
  rpsB (QU709_11210): 30S ribosomal protein S2 [K02967]
  rpsC (QU709_16525): 30S ribosomal protein S3 [K02982]
  rpsD (QU709_36210): 30S ribosomal protein S4 [K02986]
  rpsE (QU709_16470): 30S ribosomal protein S5 [K02988]
  rpsF (QU709_21150): 30S ribosomal protein S6 [K02990]
  rpsG (QU709_16635): 30S ribosomal protein S7 [K02992]
  rpsH (QU709_16485): 30S ribosomal protein S8 [K02994]
  rpsI (QU709_16380): 30S ribosomal protein S9 [K02996]
  rpsJ (QU709_16560): 30S ribosomal protein S10 [K02946]
  rpsK (QU709_16415): 30S ribosomal protein S11 [K02948]
  rpsL (QU709_16640): 30S ribosomal protein S12 [K02950]
  rpsM (QU709_16420): 30S ribosomal protein S13 [K02952]
  QU709_16490: type Z 30S ribosomal protein S14 [K02954]
  rpsN (QU709_18310): 30S ribosomal protein S14 [K02954]
  rpsO (QU709_10700): 30S ribosomal protein S15 [K02956]
  rpsP (QU709_11295): 30S ribosomal protein S16 [K02959]
  rpsQ (QU709_16510): 30S ribosomal protein S17 [K02961]
  rpsR (QU709_18285): 30S ribosomal protein S18 [K02963]
  rpsR (QU709_21160): 30S ribosomal protein S18 [K02963]
  rpsS (QU709_16535): 30S ribosomal protein S19 [K02965]
  rpsT (QU709_28605): 30S ribosomal protein S20 [K02968]
  rplA (QU709_16680): 50S ribosomal protein L1 [K02863]
  rplB (QU709_16540): 50S ribosomal protein L2 [K02886]
  rplC (QU709_16555): 50S ribosomal protein L3 [K02906]
  rplD (QU709_16550): 50S ribosomal protein L4 [K02926]
  rplE (QU709_16495): 50S ribosomal protein L5 [K02931]
  rplF (QU709_16480): 50S ribosomal protein L6 [K02933]
  rplI (QU709_21165): 50S ribosomal protein L9 [K02939]
  rplJ (QU709_16665): 50S ribosomal protein L10 [K02864]
  rplK (QU709_16685): 50S ribosomal protein L11 [K02867]
  rplL (QU709_16660): 50S ribosomal protein L7/L12 [K02935]
  rplM (QU709_16385): 50S ribosomal protein L13 [K02871]
  rplN (QU709_16505): 50S ribosomal protein L14 [K02874]
  rplO (QU709_16460): 50S ribosomal protein L15 [K02876]
  rplP (QU709_16520): 50S ribosomal protein L16 [K02878]
  rplQ (QU709_16405): 50S ribosomal protein L17 [K02879]
  rplR (QU709_16475): 50S ribosomal protein L18 [K02881]
  rplS (QU709_11275): 50S ribosomal protein L19 [K02884]
  rplT (QU709_35620): 50S ribosomal protein L20 [K02887]
  rplU (QU709_28405): 50S ribosomal protein L21 [K02888]
  rplV (QU709_16530): 50S ribosomal protein L22 [K02890]
  rplW (QU709_16545): 50S ribosomal protein L23 [K02892]
  rplX (QU709_16500): 50S ribosomal protein L24 [K02895]
  QU709_25235: 50S ribosomal protein L25/general stress protein Ctc [K02897]
  rpmA (QU709_28410): 50S ribosomal protein L27 [K02899]
  rpmB (QU709_11445): 50S ribosomal protein L28 [K02902]
  rpmB (QU709_18305): 50S ribosomal protein L28 [K02902]
  rpmC (QU709_16515): 50S ribosomal protein L29 [K02904]
  rpmD (QU709_16465): 50S ribosomal protein L30 [K02907]
  rpmE (QU709_12800): 50S ribosomal protein L31 [K02909]
  QU709_18295: type B 50S ribosomal protein L31 [K02909]
  QU709_38225: type B 50S ribosomal protein L31 [K02909]
  rpmF (QU709_03365): 50S ribosomal protein L32 [K02911]
  rpmF (QU709_11400): 50S ribosomal protein L32 [K02911]
  rpmG (QU709_16745): 50S ribosomal protein L33 [K02913]
  rpmG (QU709_18300): 50S ribosomal protein L33 [K02913]
  rpmH (QU709_21020): 50S ribosomal protein L34 [K02914]
  rpmI (QU709_35615): 50S ribosomal protein L35 [K02916]
  rpmJ (QU709_16425): 50S ribosomal protein L36 [K02919]

The pathway described above: Ribosome - Streptomyces coralus
KEGG pathway scoa03010
Class: Genetic Information Processing > Translation
